Organism: Lacisediminihabitans profunda. Proteins placed by automatic annotation (unreviewed entries).

Member: phosphatidylglycerol--prolipoprotein diacylglyceryl transferase (EC 2.5.1.145). Genes: lgt (FVP33_07460, A0A5C8US76), lgt (FVP33_03815, A0A5C8UVN9)
  L-cysteinyl-[prolipoprotein] + a 1,2-diacyl-sn-glycero-3-phospho-(1'-sn-glycerol) = an S-1,2-diacyl-sn-glyceryl-L-cysteinyl-[prolipoprotein] + sn-glycerol 1-phosphate + H(+) [RHEA:56712]

Pathway: lipoprotein biosynthesis (diacylglyceryl transfer) (protein modification) in Lacisediminihabitans profunda.
